Galactose metabolism in Pleurotus ostreatus

Class: Carbohydrate metabolism. Proteins placed by automatic annotation (unreviewed entries).

Member: galactokinase (EC 2.7.1.6). Genes: GAL1 (PC9H_004711, A0A8H6ZZE5)
  alpha-D-galactose + ATP = alpha-D-galactose 1-phosphate + ADP + H(+) [RHEA:13553]
Member: UDP-glucose--hexose-1-phosphate uridylyltransferase (EC 2.7.7.12). Genes: GAL7 (PC9H_001208, A0A8H7A2F8)
  alpha-D-galactose 1-phosphate + UDP-alpha-D-glucose = alpha-D-glucose 1-phosphate + UDP-alpha-D-galactose [RHEA:13989]
Member: UDP-glucose 4-epimerase (EC 5.1.3.2). Genes: GAL10 (PC9H_003078, A0A8H7DTJ2)
  UDP-alpha-D-glucose = UDP-alpha-D-galactose [RHEA:22168]
